Pathway: Ribosome - Nestor notabilis (Kea)
KEGG pathway nnt03010
Organism: Nestor notabilis (Kea) (Eukaryotes > Animals > Birds > Psittaciformes)
The steps and any description are KEGG's general ones. This genome's genes are matched to them by orthology.
Class: Genetic Information Processing > Translation

Genes:
RPSA (104406716): 40S ribosomal protein SA isoform X1 [K02998]
RPS2 (104399863): 40S ribosomal protein S2 [K02981]
RPS3A (104408272): 40S ribosomal protein S3a [K02984]
104403957: 40S ribosomal protein S4 [K02987]
RPS5 (104399320): 40S ribosomal protein S5 [K02989]
RPS6 (104409331): 40S ribosomal protein S6 [K02991]
RPS7 (104409469): 40S ribosomal protein S7 [K02993]
RPS8 (104412848): 40S ribosomal protein S8 [K02995]
RPS10 (104401231): 40S ribosomal protein S10 [K02947]
RPS11 (104411526): 40S ribosomal protein S11 [K02949]
RPS12 (104409681): 40S ribosomal protein S12 [K02951]
RPS13 (104400375): 40S ribosomal protein S13 [K02953]
RPS14 (104406314): LOW QUALITY PROTEIN: 40S ribosomal protein S14 [K02955]
RPS15A (104400593): 40S ribosomal protein S15a [K02957]
RPS16 (104407643): 40S ribosomal protein S16 [K02960]
RPS17 (104412464): 40S ribosomal protein S17 [K02962]
RPS20 (104399120): 40S ribosomal protein S20 [K02969]
104408625: LOW QUALITY PROTEIN: 40S ribosomal protein S21-like [K02971]
RPS23 (104409150): 40S ribosomal protein S23 [K02973]
RPS24 (104412233): 40S ribosomal protein S24 isoform X1 [K02974]
RPS25 (104399949): 40S ribosomal protein S25 [K02975]
104401594: 40S ribosomal protein S27-like [K02978]
RPS27A (104399690): ubiquitin-40S ribosomal protein S27a [K02977]
RPS29 (104408516): 40S ribosomal protein S29 [K02980]
RACK1 (104411486): guanine nucleotide-binding protein subunit beta-2-like 1 [K14753]
MRPS2 (104399875): 28S ribosomal protein S2, mitochondrial [K02967]
MRPS5 (104399534): 28S ribosomal protein S5, mitochondrial [K02988]
MRPS6 (104412416): 28S ribosomal protein S6, mitochondrial [K02990]
MRPS7 (104405974): 28S ribosomal protein S7, mitochondrial [K02992]
MRPS9 (104402625): 28S ribosomal protein S9, mitochondrial [K02996]
MRPS10 (104401063): 28S ribosomal protein S10, mitochondrial [K02946]
MRPS11 (104412613): 28S ribosomal protein S11, mitochondrial [K02948]
MRPS14 (104404263): 28S ribosomal protein S14, mitochondrial [K02954]
MRPS15 (104401615): 28S ribosomal protein S15, mitochondrial [K02956]
MRPS17 (104400459): 28S ribosomal protein S17, mitochondrial [K02961]
MRPS18C (104400606): 28S ribosomal protein S18c, mitochondrial [K02963]
MRPS18A (104412012): 28S ribosomal protein S18a, mitochondrial [K02963]
MRPS22 (104400908): 28S ribosomal protein S22, mitochondrial [K17401]
MRPS23 (104410365): 28S ribosomal protein S23, mitochondrial [K17402]
MRPS25 (104407223): 28S ribosomal protein S25, mitochondrial [K17404]
DAP3 (104399204): 28S ribosomal protein S29, mitochondrial [K17408]
MRPS30 (104406740): 28S ribosomal protein S30, mitochondrial [K17409]
MRPS31 (104407481): 28S ribosomal protein S31, mitochondrial [K17410]
MRPS33 (104400920): 28S ribosomal protein S33, mitochondrial [K17411]
MRPS34 (104407880): 28S ribosomal protein S34, mitochondrial [K17412]
MRPS35 (104406115): 28S ribosomal protein S35, mitochondrial [K17413]
KGD4 (104401248): 28S ribosomal protein S36, mitochondrial [K17414]
RPL3L (104403531): 60S ribosomal protein L3-like [K02925]
RPL3 (104409118): 60S ribosomal protein L3 [K02925]
RPL4 (104399792): 60S ribosomal protein L4 [K02930]
RPL5 (104399787): 60S ribosomal protein L5 [K02932]
RPL6 (104407954): 60S ribosomal protein L6 [K02934]
RPL7 (104410991): 60S ribosomal protein L7 [K02937]
RPL7A (104410444): 60S ribosomal protein L7a [K02936]
RPL8 (104399822): 60S ribosomal protein L8 [K02938]
RPL9 (104400850): 60S ribosomal protein L9 [K02940]
RPL10A (104399845): 60S ribosomal protein L10a [K02865]
RPL11 (104407245): 60S ribosomal protein L11 [K02868]
RPL12 (104406367): 60S ribosomal protein L12 [K02870]
RPL13 (104412778): 60S ribosomal protein L13 [K02873]
RPL15 (104410655): 60S ribosomal protein L15 [K02877]
RPL17 (104400131): 60S ribosomal protein L17 [K02880]
RPL18A (104400704): 60S ribosomal protein L18a [K02882]
RPL19 (104401915): 60S ribosomal protein L19 [K02885]
RPL21 (104400414): 60S ribosomal protein L21 [K02889]
RPL22L1 (104400827): LOW QUALITY PROTEIN: 60S ribosomal protein L22-like 1 [K02891]
RPL22 (104409717): 60S ribosomal protein L22 [K02891]
RPL23 (104407213): 60S ribosomal protein L23 [K02894]
RPL23A (104401481): LOW QUALITY PROTEIN: 60S ribosomal protein L23a [K02893]
RSL24D1 (104410179): probable ribosome biogenesis protein RLP24 [K02896]
104402865: 60S ribosomal protein L26 [K02898]
RPL27 (104400721): 60S ribosomal protein L27 [K02901]
RPL27A (104400486): 60S ribosomal protein L27a [K02900]
RPL30 (104408221): 60S ribosomal protein L30 [K02908]
RPL31 (104407417): 60S ribosomal protein L31 [K02910]
RPL32 (104411786): 60S ribosomal protein L32 [K02912]
RPL34 (104400942): 60S ribosomal protein L34 [K02915]
RPL35 (104410462): 60S ribosomal protein L35 [K02918]
RPL35A (104401145): 60S ribosomal protein L35a [K02917]
RPL36 (104399581): 60S ribosomal protein L36 [K02920]
RPL37 (104410492): 60S ribosomal protein L37 [K02922]
RPL37A (104410177): 60S ribosomal protein L37a [K02921]
RPL39 (104404944): 60S ribosomal protein L39 [K02924]
104410960: 60S ribosomal protein L36a-like [K02929]
RPLP0 (104408696): LOW QUALITY PROTEIN: 60S acidic ribosomal protein P0 [K02941]
RPLP2 (104400476): 60S acidic ribosomal protein P2 [K02943]
MRPL1 (104404142): 39S ribosomal protein L1, mitochondrial [K02863]
MRPL3 (104400618): 39S ribosomal protein L3, mitochondrial [K02906]
MRPL13 (104403059): LOW QUALITY PROTEIN: 39S ribosomal protein L13, mitochondrial [K02871]
MRPL14 (104409973): 39S ribosomal protein L14, mitochondrial [K02874]
MRPL15 (104410303): 39S ribosomal protein L15, mitochondrial [K02876]
MRPL16 (104410840): 39S ribosomal protein L16, mitochondrial [K02878]
MRPL17 (104405877): 39S ribosomal protein L17, mitochondrial [K02879]
MRPL18 (104399648): 39S ribosomal protein L18, mitochondrial [K02881]
MRPL19 (104400385): 39S ribosomal protein L19, mitochondrial [K02884]
MRPL20 (104400332): 39S ribosomal protein L20, mitochondrial [K02887]
MRPL21 (104403210): 39S ribosomal protein L21, mitochondrial [K02888]
MRPL22 (104401659): 39S ribosomal protein L22, mitochondrial [K02890]
104410628: 39S ribosomal protein L23, mitochondrial-like [K02892]
MRPL27 (104400620): 39S ribosomal protein L27, mitochondrial [K02899]
MRPL28 (104408933): 39S ribosomal protein L28, mitochondrial [K02902]
MRPL30 (104404074): 39S ribosomal protein L30, mitochondrial [K02907]
MRPL32 (104408727): 39S ribosomal protein L32, mitochondrial [K02911]
MRPL33 (104411136): 39S ribosomal protein L33, mitochondrial [K02913]
MRPL35 (104411414): 39S ribosomal protein L35, mitochondrial [K02916]
MRPL37 (104407362): 39S ribosomal protein L37, mitochondrial [K17418]
MRPL38 (104399169): 39S ribosomal protein L38, mitochondrial [K17419]
MRPL39 (104412369): 39S ribosomal protein L39, mitochondrial [K17420]
MRPL40 (104399406): 39S ribosomal protein L40, mitochondrial [K17421]
MRPL42 (104401076): 39S ribosomal protein L42, mitochondrial [K17423]
MRPL43 (104399157): 39S ribosomal protein L43, mitochondrial [K17424]
MRPL44 (104405681): 39S ribosomal protein L44, mitochondrial [K17425; EC 3.1.26.-]
MRPL45 (104400265): 39S ribosomal protein L45, mitochondrial [K17426]
MRPL46 (104411774): LOW QUALITY PROTEIN: 39S ribosomal protein L46, mitochondrial [K17427]
MRPL47 (104399334): 39S ribosomal protein L47, mitochondrial [K17428]
MRPL48 (104409725): 39S ribosomal protein L48, mitochondrial [K17429]
MRPL50 (104410895): 39S ribosomal protein L50, mitochondrial [K17431]
MRPL53 (104399352): 39S ribosomal protein L53, mitochondrial [K17434]
